A KEGG organism pathway
Organism: Flavihumibacter rivuli (Prokaryotes > Bacteria > Bacteroidota > Flavihumibacter)
The steps and any description are KEGG's general ones. This genome's genes are matched to them by orthology.
Only part of this genome's gene assignments is listed here.

## Interactions and regulation (reference wiring, genes placed by orthology)
Key: -> activation, -| inhibition, => induced expression, =| repressed expression, --- binding, -+- dissociation, ..> indirect effect, -/- lost interaction, ... state change.
Cobamide coenzyme --- meaB

## Genes
metH (KJS94_11490): methionine synthase [K00548; EC 2.1.1.13]
meaB (KJS94_12140): GTPase [K07588; EC 3.6.5.-]

Name of this pathway: Cobalamin transport and metabolism - Flavihumibacter rivuli
KEGG pathway flv04980
Class: Organismal Systems > Digestive system
